Cellular respiration > oxidative phosphorylation > alternative NAD(P)H dehydrogenase activities > alternative oxidase (AOx)
Lonicera japonica, MapMan bin assignment (PLAZA 5.0)

Identifier: 2.4.2.2
Parent bin: Cellular respiration > oxidative phosphorylation > alternative NAD(P)H dehydrogenase activities

Genes assigned to this bin (3):
- Lj7A163T40
- Lj5A239T83
- Lj7A163T42
